Dioxin degradation in Neosartorya fischeri (strain ATCC 1020 / DSM 3700 / FGSC A1164 / NRRL 181)
Subsystem of Path2Models BMID000000141282, a genome-scale metabolic model of Neosartorya fischeri (strain ATCC 1020 / DSM 3700 / FGSC A1164 / NRRL 181). It holds 1 reaction and 7 genes.
The model assigns no subsystems; reactions are grouped by the KEGG pathway of their KEGG reaction, so a group may be only a fragment of its pathway. Arrows are two-way because the pipeline did not curate directions.

1. salicylate,NADH:oxygen oxidoreductase (1-hydroxylating, decarboxylating), EC 1.14.13.1
   2 H(+) + NADH(2-) + salicylate + dioxygen <=> CO(2) + catechol + H2O + NAD(+)  (intracellular)
   Genes: NFIA_002410 or NFIA_002580 or NFIA_013130 or NFIA_034000 or NFIA_034320 or NFIA_081110 or NFIA_082020
   KEGG R00818

Genes: NFIA_002410, NFIA_002580, NFIA_013130, NFIA_034000, NFIA_034320, NFIA_081110, NFIA_082020